Organism: Haloactinospora alba. Proteins placed by automatic annotation (unreviewed entries).

Sub-pathway: GMP from XMP (L-Gln route)
Step 1 of 1: GMP synthase (glutamine-hydrolyzing) (EC 6.3.5.2). Genes: guaA (FHX37_2965, A0A543NMC8)
  XMP + L-glutamine + ATP + H2O = GMP + L-glutamate + AMP + diphosphate + 2 H(+) [RHEA:11680]

Pathway: GMP biosynthesis (purine metabolism) in Haloactinospora alba.
